One subsystem of EMBL GEMs Sulfurovum lithotrophicum ATCC BAA 797, a genome-scale metabolic model of Sulfurovum lithotrophicum ATCC BAA 797: 96 reactions and 30 genes.
The model file names no subsystems; reactions are grouped by the subsystem or pathway that their identifiers have in BiGG, VMH, KEGG or MetaCyc, so a group may be only a fragment of its pathway.

reaction | equation | compartment | EC | gene rule | PMID
3-hydroxyacyl-[acyl-carrier-protein] dehydratase (n-C18:0) | (R)-3-Hydroxyoctadecanoyl-[acyl-carrier protein] => H2O + Trans-octadec-2-enoyl-[acyl-carrier protein] | cytosol | 4.2.1.61 | WP_046550818.1 | -
Enoyl-[acyl-carrier-protein] reductase (NADPH) (n-C18:0) | H+ + NADPH + Trans-octadec-2-enoyl-[acyl-carrier protein] => NADP+ + Octadecanoyl-ACP (n-C18:0ACP) | cytosol | 1.3.1.10 | - | -
3-oxoacyl-[acyl-carrier-protein] reductase (n-C4:0) | Acetoacetyl-ACP + H+ + NADPH <=> (3R)-3-Hydroxyacyl-[acyl-carrier protein] + NADP+ | cytosol | 1.1.1.100 | WP_046551024.1 | -
3-hydroxyacyl-[acyl-carrier-protein] dehydratase (n-C4:0) | (3R)-3-Hydroxyacyl-[acyl-carrier protein] => But-2-enoyl-[acyl-carrier protein] + H2O | cytosol | 4.2.1.58 | WP_046550818.1 | -
Enoyl-[acyl-carrier-protein] reductase (NADPH) (n-C4:0) | But-2-enoyl-[acyl-carrier protein] + H+ + NADPH => Butyryl-ACP (n-C4:0ACP) + NADP+ | cytosol | 2.3.1.86 | - | -
3-oxoacyl-[acyl-carrier-protein] synthase (n-C6:0) | Butyryl-ACP (n-C4:0ACP) + H+ + Malonyl-[acyl-carrier protein] => 3-Oxohexanoyl-[acyl-carrier protein] + Acyl carrier protein + CO2 | cytosol | 2.3.1.86 | - | -
3-oxoacyl-[acyl-carrier-protein] reductase (n-C6:0) | 3-Oxohexanoyl-[acyl-carrier protein] + H+ + NADPH <=> (R)-3-Hydroxyhexanoyl-[acyl-carrier protein] + NADP+ | cytosol | 2.3.1.86 | WP_046551024.1 | -
3-hydroxyacyl-[acyl-carrier-protein] dehydratase (n-C6:0) | (R)-3-Hydroxyhexanoyl-[acyl-carrier protein] => H2O + Trans-Hex-2-enoyl-[acyl-carrier protein] | cytosol | 4.2.1.59 | WP_046550818.1 | -
Enoyl-[acyl-carrier-protein] reductase (NADPH) (n-C6:0) | H+ + NADPH + Trans-Hex-2-enoyl-[acyl-carrier protein] => Hexanoyl-ACP (n-C6:0ACP) + NADP+ | cytosol | 2.3.1.86 | - | -
3-oxoacyl-[acyl-carrier-protein] synthase (n-C8:0) | H+ + Hexanoyl-ACP (n-C6:0ACP) + Malonyl-[acyl-carrier protein] => 3-Oxooctanoyl-[acyl-carrier protein] + Acyl carrier protein + CO2 | cytosol | 2.3.1.86 | - | -
3-oxoacyl-[acyl-carrier-protein] reductase (n-C8:0) | 3-Oxooctanoyl-[acyl-carrier protein] + H+ + NADPH <=> (R)-3-Hydroxyoctanoyl-[acyl-carrier protein] + NADP+ | cytosol | 2.3.1.86 | WP_046551024.1 | -
3-hydroxyacyl-[acyl-carrier-protein] dehydratase (n-C8:0) | (R)-3-Hydroxyoctanoyl-[acyl-carrier protein] => H2O + Trans-Oct-2-enoyl-[acyl-carrier protein] | cytosol | 4.2.1.59 | WP_046550818.1 | -
Enoyl-[acyl-carrier-protein] reductase (NADPH) (n-C8:0) | H+ + NADPH + Trans-Oct-2-enoyl-[acyl-carrier protein] => NADP+ + Octanoyl-ACP (n-C8:0ACP) | cytosol | 2.3.1.86 | - | -
3-oxoacyl-[acyl-carrier-protein] synthase (n-C10:0) | H+ + Malonyl-[acyl-carrier protein] + Octanoyl-ACP (n-C8:0ACP) => 3-Oxodecanoyl-[acyl-carrier protein] + Acyl carrier protein + CO2 | cytosol | 2.3.1.86 | - | -
3-oxoacyl-[acyl-carrier-protein] reductase (n-C10:0) | 3-Oxodecanoyl-[acyl-carrier protein] + H+ + NADPH <=> (R)-3-Hydroxydecanoyl-[acyl-carrier protein] + NADP+ | cytosol | 2.3.1.86 | WP_046551024.1 | -
3-hydroxyacyl-[acyl-carrier-protein] dehydratase (n-C10:0) | (R)-3-Hydroxydecanoyl-[acyl-carrier protein] => H2O + Trans-Dec-2-enoyl-[acyl-carrier protein] | cytosol | 4.2.1.59 | WP_046550818.1 | -
Trans-2-decenoyl-ACP isomerase | Trans-Dec-2-enoyl-[acyl-carrier protein] <=> Cis-dec-3-enoyl-[acyl-carrier protein] (n-C10:1) | cytosol | - | WP_046550818.1 | -
3-oxoacyl-[acyl-carrier-protein] synthase (n-C12:1) | Cis-dec-3-enoyl-[acyl-carrier protein] (n-C10:1) + H+ + Malonyl-[acyl-carrier protein] => 3-oxo-cis-dodec-5-enoyl-[acyl-carrier protein] + Acyl carrier protein + CO2 | cytosol | 2.3.1.41 | - | -
3-oxoacyl-[acyl-carrier-protein] reductase (n-C12:1) | 3-oxo-cis-dodec-5-enoyl-[acyl-carrier protein] + H+ + NADPH => (R)-3-hydroxy-cis-dodec-5-enoyl-[acyl-carrier protein] + NADP+ | cytosol | 1.1.1.100 | WP_046551024.1 | -
3-hydroxyacyl-[acyl-carrier-protein] dehydratase (n-C12:1) | (R)-3-hydroxy-cis-dodec-5-enoyl-[acyl-carrier protein] => H2O + Trans-3-cis-5-dodecenoyl-[acyl-carrier protein] | cytosol | 4.2.1.61 | WP_046550818.1 | -
Enoyl-[acyl-carrier-protein] reductase (NADPH) (n-C12:1) | H+ + NADPH + Trans-3-cis-5-dodecenoyl-[acyl-carrier protein] => Cis-dodec-5-enoyl-[acyl-carrier protein] (n-C12:1) + NADP+ | cytosol | 1.3.1.10 | - | -
3-oxoacyl-[acyl-carrier-protein] synthase (n-C14:1) | Cis-dodec-5-enoyl-[acyl-carrier protein] (n-C12:1) + H+ + Malonyl-[acyl-carrier protein] => 3-oxo-cis-myristol-7-eoyl-[acyl-carrier protein] + Acyl carrier protein + CO2 | cytosol | 2.3.1.41 | - | -
3-oxoacyl-[acyl-carrier-protein] reductase (n-C14:1) | 3-oxo-cis-myristol-7-eoyl-[acyl-carrier protein] + H+ + NADPH => (R)-3-hydroxy-cis-myristol-7-eoyl-[acyl-carrier protein] + NADP+ | cytosol | 1.1.1.100 | WP_046551024.1 | -
3-hydroxyacyl-[acyl-carrier-protein] dehydratase (n-C14:1) | (R)-3-hydroxy-cis-myristol-7-eoyl-[acyl-carrier protein] => H2O + Trans-3-cis-7-myristoleoyl-[acyl-carrier protein] | cytosol | 4.2.1.61 | WP_046550818.1 | -
Enoyl-[acyl-carrier-protein] reductase (NADPH) (n-C14:1) | H+ + NADPH + Trans-3-cis-7-myristoleoyl-[acyl-carrier protein] => NADP+ + Cis-tetradec-7-enoyl-[acyl-carrier protein] (n-C14:1) | cytosol | 1.3.1.10 | - | -
3-oxoacyl-[acyl-carrier-protein] synthase (n-C16:1) | H+ + Malonyl-[acyl-carrier protein] + Cis-tetradec-7-enoyl-[acyl-carrier protein] (n-C14:1) => 3-oxo-cis-palm-9-eoyl-[acyl-carrier protein] + Acyl carrier protein + CO2 | cytosol | 2.3.1.41 | - | -
3-oxoacyl-[acyl-carrier-protein] reductase (n-C16:1) | 3-oxo-cis-palm-9-eoyl-[acyl-carrier protein] + H+ + NADPH => (R)-3-hydroxy-cis-palm-9-eoyl-[acyl-carrier protein] + NADP+ | cytosol | 1.1.1.100 | WP_046551024.1 | -
3-hydroxyacyl-[acyl-carrier-protein] dehydratase (n-C16:1) | (R)-3-hydroxy-cis-palm-9-eoyl-[acyl-carrier protein] => H2O + Trans-3-cis-9-palmitoleoyl-[acyl-carrier protein] | cytosol | 4.2.1.61 | WP_046550818.1 | -
Enoyl-[acyl-carrier-protein] reductase (NADPH) (n-C16:1) | H+ + NADPH + Trans-3-cis-9-palmitoleoyl-[acyl-carrier protein] => Cis-hexadec-9-enoyl-[acyl-carrier protein] (n-C16:1) + NADP+ | cytosol | 1.3.1.10 | - | -
3-oxoacyl-[acyl-carrier-protein] synthase (n-C18:1) | H+ + Cis-hexadec-9-enoyl-[acyl-carrier protein] (n-C16:1) + Malonyl-[acyl-carrier protein] => 3-oxo-cis-vacc-11-enoyl-[acyl-carrier protein] + Acyl carrier protein + CO2 | cytosol | 2.3.1.179 | - | -
3-oxoacyl-[acyl-carrier-protein] reductase (n-C18:1) | 3-oxo-cis-vacc-11-enoyl-[acyl-carrier protein] + H+ + NADPH => (R)-3-hydroxy-cis-vacc-11-enoyl-[acyl-carrier protein] + NADP+ | cytosol | 1.1.1.100 | WP_046551024.1 | -
3-hydroxyacyl-[acyl-carrier-protein] dehydratase (n-C18:1) | (R)-3-hydroxy-cis-vacc-11-enoyl-[acyl-carrier protein] => H2O + Trans-3-cis-11-vacceoyl-[acyl-carrier protein] | cytosol | 4.2.1.61 | WP_046550818.1 | -
Enoyl-[acyl-carrier-protein] reductase (NADPH) (n-C18:1) | H+ + NADPH + Trans-3-cis-11-vacceoyl-[acyl-carrier protein] => NADP+ + Cis-octadec-11-enoyl-[acyl-carrier protein] (n-C18:1) | cytosol | 1.3.1.10 | - | -
Acyl-[acyl-carrier-protein] synthetase (n-C14:0) | Acyl carrier protein + ATP + Tetradecanoate (n-C14:0) => AMP + Myristoyl-ACP (n-C14:0ACP) + Diphosphate | cytosol | 6.2.1.20 | WP_046550933.1 | -
3-oxoacyl-[acyl-carrier-protein] synthase (n-C16:0) | H+ + Malonyl-[acyl-carrier protein] + Myristoyl-ACP (n-C14:0ACP) => 3-Oxohexadecanoyl-[acyl-carrier protein] + Acyl carrier protein + CO2 | cytosol | 2.3.1.86 | - | -
3-oxoacyl-[acyl-carrier-protein] reductase (n-C16:0) | 3-Oxohexadecanoyl-[acyl-carrier protein] + H+ + NADPH <=> R-3-hydroxypalmitoyl-[acyl-carrier protein] + NADP+ | cytosol | 2.3.1.86 | WP_046551024.1 | -
3-hydroxyacyl-[acyl-carrier-protein] dehydratase (n-C16:0) | R-3-hydroxypalmitoyl-[acyl-carrier protein] => H2O + Trans-Hexadec-2-enoyl-[acyl-carrier protein] | cytosol | 4.2.1.59 | WP_046550818.1 | -
Enoyl-[acyl-carrier-protein] reductase (NADPH) (n-C16:0) | H+ + NADPH + Trans-Hexadec-2-enoyl-[acyl-carrier protein] => NADP+ + Palmitoyl-ACP (n-C16:0ACP) | cytosol | 1.3.1.10 | - | -
Acyl-[acyl-carrier-protein] synthetase  (n-C14:1) | Acyl carrier protein + ATP + Tetradecenoate (n-C14:1) => AMP + Diphosphate + Cis-tetradec-7-enoyl-[acyl-carrier protein] (n-C14:1) | cytosol | 6.2.1.20 | WP_046550933.1 | -
Acyl-[acyl-carrier-protein] synthetase  (n-C16:0) | Acyl carrier protein + ATP + Hexadecanoate (n-C16:0) => AMP + Palmitoyl-ACP (n-C16:0ACP) + Diphosphate | cytosol | 6.2.1.20 | WP_046550933.1 | -
Acyl-[acyl-carrier-protein] synthetase  (n-C16:1) | Acyl carrier protein + ATP + Hexadecenoate (n-C16:1) => AMP + Cis-hexadec-9-enoyl-[acyl-carrier protein] (n-C16:1) + Diphosphate | cytosol | - | WP_046550933.1 | -
Acyl-[acyl-carrier-protein] synthetase  (n-C18:1) | Acyl carrier protein + ATP + Octadecenoate (n-C18:1) => AMP + Cis-octadec-11-enoyl-[acyl-carrier protein] (n-C18:1) + Diphosphate | cytosol | - | WP_046550933.1 | -
Acyl-[acyl-carrier-protein] synthetase  (n-C18:0) | Acyl carrier protein + ATP + Octadecanoate (n-C18:0) => AMP + Octadecanoyl-ACP (n-C18:0ACP) + Diphosphate | cytosol | 6.2.1.20 | WP_046550933.1 | -
Acyl-[acyl-carrier-protein] synthetase  (n-C12:0) | Acyl carrier protein + ATP + Dodecanoate (n-C12:0) => AMP + Dodecanoyl-ACP (n-C12:0ACP) + Diphosphate | cytosol | 6.2.1. | WP_046550933.1 | -
3-oxoacyl-[acyl-carrier-protein] synthase (n-C14:0) | Dodecanoyl-ACP (n-C12:0ACP) + H+ + Malonyl-[acyl-carrier protein] => 3-Oxotetradecanoyl-[acyl-carrier protein] + Acyl carrier protein + CO2 | cytosol | 2.3.1.86 | - | -
3-oxoacyl-[acyl-carrier-protein] reductase (n-C14:0) | 3-Oxotetradecanoyl-[acyl-carrier protein] + H+ + NADPH <=> (R)-3-Hydroxytetradecanoyl-[acyl-carrier protein] + NADP+ | cytosol | 2.3.1.86 | WP_046551024.1 | -
3-hydroxyacyl-[acyl-carrier-protein] dehydratase (n-C14:0) | (R)-3-Hydroxytetradecanoyl-[acyl-carrier protein] => H2O + Trans-Tetradec-2-enoyl-[acyl-carrier protein] | cytosol | 4.2.1.59 | WP_046550818.1 | -
Enoyl-[acyl-carrier-protein] reductase (NADPH) (n-C14:0) | H+ + NADPH + Trans-Tetradec-2-enoyl-[acyl-carrier protein] => Myristoyl-ACP (n-C14:0ACP) + NADP+ | cytosol | 2.3.1.86 | - | -
Acyl-[acyl-carrier-protein] synthetase  (n-C10:0) | Acyl carrier protein + ATP + Decanoate (n-C10:0) => AMP + Decanoyl-ACP (n-C10:0ACP) + Diphosphate | cytosol | 6.2.1.20 | WP_046550933.1 | -
3-oxoacyl-[acyl-carrier-protein] synthase (n-C12:0) | Decanoyl-ACP (n-C10:0ACP) + H+ + Malonyl-[acyl-carrier protein] => 3-Oxododecanoyl-[acyl-carrier protein] + Acyl carrier protein + CO2 | cytosol | 2.3.1.86 | - | -
3-oxoacyl-[acyl-carrier-protein] reductase (n-C12:0) | 3-Oxododecanoyl-[acyl-carrier protein] + H+ + NADPH <=> (R)-3-Hydroxydodecanoyl-[acyl-carrier protein] + NADP+ | cytosol | 2.3.1.86 | WP_046551024.1 | -
3-hydroxyacyl-[acyl-carrier-protein] dehydratase (n-C12:0) | (R)-3-Hydroxydodecanoyl-[acyl-carrier protein] => H2O + Trans-Dodec-2-enoyl-[acyl-carrier protein] | cytosol | 4.2.1.59 | WP_046550818.1 | -
Enoyl-[acyl-carrier-protein] reductase (NADPH) (n-C12:0) | H+ + NADPH + Trans-Dodec-2-enoyl-[acyl-carrier protein] => Dodecanoyl-ACP (n-C12:0ACP) + NADP+ | cytosol | 2.3.1.86 | - | -
Acyl-[acyl-carrier-protein] synthetase  (n-C8:0) | Acyl carrier protein + ATP + Octanoate (n-C8:0) => AMP + Octanoyl-ACP (n-C8:0ACP) + Diphosphate | cytosol | 6.2.1. | WP_046550933.1 | -
D-alanine-D-alanine ligase (reversible) | 2 D-Alanine + ATP <=> ADP + D-Alanyl-D-alanine + H+ + Phosphate | cytosol | 6.3.2.4 | WP_046551770.1 | -
UDP-N-acetylmuramoyl-L-alanyl-D-glutamyl-meso-2,6-diaminopimeloyl-D-alanyl-D-alanine synthetase | D-Alanyl-D-alanine + ATP + UDP-N-acetylmuramoyl-L-alanyl-D-gamma-glutamyl-meso-2,6-diaminopimelate => ADP + H+ + Phosphate + UDP-N-acetylmuramoyl-L-alanyl-D-glutamyl-meso-2,6-diaminopimeloyl-D-alanyl-D-alanine | cytosol | 6.3.2.10 | WP_046551334.1 | -
Phospho-N-acetylmuramoyl-pentapeptide-transferase (meso-2,6-diaminopimelate) | Undecaprenyl phosphate + UDP-N-acetylmuramoyl-L-alanyl-D-glutamyl-meso-2,6-diaminopimeloyl-D-alanyl-D-alanine => Undecaprenyl-diphospho-N-acetylmuramoyl-L-alanyl-D-glutamyl-meso-2,6-diaminopimeloyl-D-alanyl-D-alanine + UMP | cytosol | 2.7.8.13 | WP_046550191.1 | -
UDP-N-acetylglucosamine-N-acetylmuramyl-(pentapeptide)pyrophosphoryl-undecaprenol N-acetylglucosamine transferase | UDP-N-acetyl-D-glucosamine + Undecaprenyl-diphospho-N-acetylmuramoyl-L-alanyl-D-glutamyl-meso-2,6-diaminopimeloyl-D-alanyl-D-alanine => H+ + Undecaprenyl-diphospho-N-acetylmuramoyl-(N-acetylglucosamine)-L-ala-D-glu-meso-2,6-diaminopimeloyl-D-ala-D-ala + UDP | cytosol | 2.4.1.227 | WP_046551646.1 | -
Fatty-acid-CoA ligase (decanoate transport via vectoral Co-A coupling) | ATP [cytosol] + CoA [cytosol] + Decanoate (n-C10:0) [periplasm] + H+ [periplasm] => AMP [cytosol] + Decanoyl-CoA (n-C10:0CoA) [cytosol] + H+ [cytosol] + Diphosphate [cytosol] | several | - | WP_046550933.1 | -
Fatty-acid-CoA thioesterase (decanoate) | Decanoyl-CoA (n-C10:0CoA) + H2O => CoA + Decanoate (n-C10:0) + H+ | cytosol | 3.1.2.2 | - | -
Fatty-acid-CoA ligase (dodecanoate transport via vectoral Co-A coupling) | ATP [cytosol] + CoA [cytosol] + Dodecanoate (n-C12:0) [periplasm] + H+ [periplasm] => AMP [cytosol] + Dodecanoyl-CoA (n-C12:0CoA) [cytosol] + H+ [cytosol] + Diphosphate [cytosol] | several | - | WP_046550933.1 | -
Fatty-acid-CoA ligase (tetradecanoate transport via vectoral Co-A coupling) | ATP [cytosol] + CoA [cytosol] + H+ [periplasm] + Tetradecanoate (n-C14:0) [periplasm] => AMP [cytosol] + H+ [cytosol] + Diphosphate [cytosol] + Tetradecanoyl-CoA (n-C14:0CoA) [cytosol] | several | - | WP_046550933.1 | -
Fatty-acid-CoA ligase (tetradecenoate transport via vectoral Co-A coupling) | ATP [cytosol] + CoA [cytosol] + H+ [periplasm] + Tetradecenoate (n-C14:1) [periplasm] => AMP [cytosol] + H+ [cytosol] + Diphosphate [cytosol] + Tetradecenoyl-CoA (n-C14:1CoA) [cytosol] | several | - | WP_046550933.1 | -
Fatty-acid-CoA thioesterase (tetradecenoate) | H2O + Tetradecenoyl-CoA (n-C14:1CoA) => CoA + H+ + Tetradecenoate (n-C14:1) | cytosol | - | - | -
Fatty-acid-CoA ligase (hexadecanoate transport via vectoral Co-A coupling) | ATP [cytosol] + CoA [cytosol] + H+ [periplasm] + Hexadecanoate (n-C16:0) [periplasm] => AMP [cytosol] + H+ [cytosol] + Palmitoyl-CoA (n-C16:0CoA) [cytosol] + Diphosphate [cytosol] | several | - | WP_046550933.1 | -
Fatty-acid-CoA ligase (hexadecenoate transport via vectoral Co-A coupling) | ATP [cytosol] + CoA [cytosol] + H+ [periplasm] + Hexadecenoate (n-C16:1) [periplasm] => AMP [cytosol] + H+ [cytosol] + Hexadecenoyl-CoA (n-C16:1CoA) [cytosol] + Diphosphate [cytosol] | several | - | WP_046550933.1 | -
Fatty-acid-CoA thioesterase (hexadecenoate) | H2O + Hexadecenoyl-CoA (n-C16:1CoA) => CoA + H+ + Hexadecenoate (n-C16:1) | cytosol | - | - | -
Fatty-acid-CoA ligase (octadecanoate transport via vectoral Co-A coupling) | ATP [cytosol] + CoA [cytosol] + H+ [periplasm] + Octadecanoate (n-C18:0) [periplasm] => AMP [cytosol] + H+ [cytosol] + Diphosphate [cytosol] + Stearoyl-CoA (n-C18:0CoA) [cytosol] | several | - | WP_046550933.1 | -
Fatty-acid-CoA ligase (octadecenoate transport via vectoral Co-A coupling) | ATP [cytosol] + CoA [cytosol] + H+ [periplasm] + Octadecenoate (n-C18:1) [periplasm] => AMP [cytosol] + H+ [cytosol] + Octadecenoyl-CoA (n-C18:1CoA) [cytosol] + Diphosphate [cytosol] | several | - | WP_046550933.1 | -
Fatty-acid-CoA thioesterase (octadecenoate) | H2O + Octadecenoyl-CoA (n-C18:1CoA) => CoA + H+ + Octadecenoate (n-C18:1) | cytosol | - | - | -
Fatty-acid-CoA ligase (hexanoate transport via vectoral Co-A coupling) | ATP [cytosol] + CoA [cytosol] + H+ [periplasm] + Hexanoate (n-C6:0) [periplasm] => AMP [cytosol] + H+ [cytosol] + Hexanoyl-CoA (n-C6:0CoA) [cytosol] + Diphosphate [cytosol] | several | - | WP_046550933.1 | -
Fatty-acid-CoA ligase (octanoate transport via vectoral Co-A coupling) | ATP [cytosol] + CoA [cytosol] + H+ [periplasm] + Octanoate (n-C8:0) [periplasm] => AMP [cytosol] + H+ [cytosol] + Octanoyl-CoA (n-C8:0CoA) [cytosol] + Diphosphate [cytosol] | several | - | WP_046550933.1 | -
Fatty-acid-CoA thioesterase (octanoate) | H2O + Octanoyl-CoA (n-C8:0CoA) => CoA + H+ + Octanoate (n-C8:0) | cytosol | - | - | -
Glucosamine-1-phosphate N-acetyltransferase | Acetyl-CoA + D-Glucosamine 1-phosphate => N-Acetyl-D-glucosamine 1-phosphate + CoA + H+ | cytosol | 2.3.1.157 | WP_046550549.1 | -
UDP-N-acetylglucosamine diphosphorylase | N-Acetyl-D-glucosamine 1-phosphate + H+ + UTP => Diphosphate + UDP-N-acetyl-D-glucosamine | cytosol | 2.7.7.23 | WP_046550549.1 | -
UDP-N-acetylglucosamine:undecaprenylphosphate N-acetylglucosamine -1-phosphate transferase | UDP-N-acetyl-D-glucosamine + Undecaprenyl phosphate => UMP + Undecaprenyl diphospho N-acetyl-glucosamine | cytosol | - | WP_052746045.1 | -
UDP-N-acetylglucosamine 1-carboxyvinyltransferase | Phosphoenolpyruvate + UDP-N-acetyl-D-glucosamine => Phosphate + UDP-N-acetyl-3-O-(1-carboxyvinyl)-D-glucosamine | cytosol | 2.5.1.7 | WP_046551038.1 | -
UDP-N-acetylenolpyruvoylglucosamine reductase | H+ + NADPH + UDP-N-acetyl-3-O-(1-carboxyvinyl)-D-glucosamine => NADP+ + UDP-N-acetylmuramate | cytosol | 1.3.1.98 | WP_046551789.1 | -
UDP-N-acetylmuramoyl-L-alanine synthetase | L-Alanine + ATP + UDP-N-acetylmuramate => ADP + H+ + Phosphate + UDP-N-acetylmuramoyl-L-alanine | cytosol | 6.3.2.8 | WP_046551593.1 | -
UDP-N-acetylmuramoyl-L-alanyl-D-glutamate synthetase | ATP + D-Glutamate + UDP-N-acetylmuramoyl-L-alanine => ADP + H+ + Phosphate + UDP-N-acetylmuramoyl-L-alanyl-D-glutamate | cytosol | 6.3.2.9 | WP_046550190.1 | -
UDP-N-acetylmuramoyl-L-alanyl-D-glutamyl-meso-2,6-diaminopimelate synthetase | Meso-2,6-Diaminoheptanedioate + ATP + UDP-N-acetylmuramoyl-L-alanyl-D-glutamate => ADP + H+ + Phosphate + UDP-N-acetylmuramoyl-L-alanyl-D-gamma-glutamyl-meso-2,6-diaminopimelate | cytosol | 6.3.2.13 | WP_046550123.1 | -
Glucose-1-phosphate thymidylyltransferase | DTTP + D-Glucose 1-phosphate + H+ => DTDPglucose + Diphosphate | cytosol | 2.7.7.24 | WP_046550243.1 or WP_046550314.1 | -
DTDPglucose 4,6-dehydratase | DTDPglucose => DTDP-4-dehydro-6-deoxy-D-glucose + H2O | cytosol | 4.2.1.46 | WP_046550245.1 or WP_046550317.1 | -
DTDP-4-dehydrorhamnose 3,5-epimerase | DTDP-4-dehydro-6-deoxy-D-glucose => DTDP-4-dehydro-6-deoxy-L-mannose | cytosol | 5.1.3.13 | WP_046550315.1 | -
DTDP-4-dehydrorhamnose reductase | DTDP-4-dehydro-6-deoxy-L-mannose + H+ + NADPH => DTDP-L-rhamnose + NADP+ | cytosol | 1.1.1.133 | WP_046550316.1 | -
UTP-glucose-1-phosphate uridylyltransferase (irreversible) | D-Glucose 1-phosphate + H+ + UTP => Diphosphate + UDPglucose | cytosol | 2.7.7.9 | WP_046550468.1 | -
Glutamine-fructose-6-phosphate transaminase | D-Fructose 6-phosphate + L-Glutamine => D-Glucosamine 6-phosphate + L-Glutamate | cytosol | 2.6.1.16 | WP_046551488.1 | -
Phosphoglucosamine mutase | D-Glucosamine 1-phosphate <=> D-Glucosamine 6-phosphate | cytosol | 5.4.2.10 | WP_046551803.1 | -
Glutamate racemase | D-Glutamate <=> L-Glutamate | cytosol | 5.1.1.3 | WP_046550476.1 | -
Myo-inositol 1-phosphatase | H2O + 1D-myo-Inositol 1-phosphate => Myo-Inositol + Phosphate | cytosol | 3.1.3.25 | WP_046551316.1 | -
Undecaprenyl-diphosphatase | H2O + Undecaprenyl diphosphate => H+ + Phosphate + Undecaprenyl phosphate | cytosol | - | WP_046551164.1 | -
Undecaprenyl-diphosphatase (periplasm) | H2O + Undecaprenyl diphosphate => H+ + Phosphate + Undecaprenyl phosphate | extracellular space | - | WP_046551164.1 | -
Undecaprenyl-diphosphatase (periplasm) | H2O + Undecaprenyl diphosphate => H+ + Phosphate + Undecaprenyl phosphate | periplasm | - | WP_046551164.1 | -
UDPgalactopyranose mutase | UDPgalactose => UDP-D-galacto-1,4-furanose | cytosol | 5.4.99.9 | - | -
GDP-mannose phyrophosphatase | GDP-D-mannose + H2O => GMP + 2 H+ + D-Mannose 1-phosphate | cytosol | 3.6.1.21 | - | -
Mannose-1-phosphate guanylyltransferase (GDP) | GDP + H+ + D-Mannose 1-phosphate => GDP-D-mannose + Phosphate | cytosol | 2.7.7.22 | WP_046550467.1 or WP_046550842.1 or WP_046551268.1 or WP_046551745.1 | -

Subsystem: Cell Envelope Biosynthesis